CD163
Organism: Macaca mulatta

Ligands in cell-cell communication lists:
ADAMTS13: listed by ConnectomeDB2025; inferred from the human pair; PMID 29296945
HP: listed by ConnectomeDB2025; inferred from the human pair; PMID 27294203
TNFSF13: listed by ConnectomeDB2025; inferred from the human pair; PMID 19473660